Organism: Croceimicrobium hydrocarbonivorans A20-9, genome GCF_014524565.1 (Bacteroidota); 4 of 7 orthologous groups of one pathway present.

- RidA, Enamine deaminase RidA (COG0251; EC 3.5.99.10): H4K34_RS00510 (WP_210758878.1, 128 aa), H4K34_RS08860 (WP_210760464.1, 139 aa)
  (1) 2-iminobutanoate + H2O = 2-oxobutanoate + NH4(+). (2) 2-iminopropanoate + H2O = pyruvate + NH4(+)
- NfnB, Malonic semialdehyde reductase (COG0778; EC 1.1.1.298): H4K34_RS03360 (WP_210759420.1, 209 aa), H4K34_RS08730 (WP_210760439.1, 223 aa), H4K34_RS17145 (WP_210758607.1, 195 aa)
  3-hydroxypropanoate + NADP(+) = 3-oxopropanoate + NADPH + H(+)
- YdfG, 3-hydroxy acid dehydrogenase (COG4221; 1.1.1.298;EC 1.1.1.381): H4K34_RS06310 (WP_210759978.1, 252 aa), H4K34_RS13705 (WP_210757956.1, 239 aa)
  3-hydroxypropanoate + NADP(+) = 3-oxopropanoate + NADPH + H(+); L-allo-threonine + NADP(+) = aminoacetone + CO2 + NADPH
- RutF, NADH-flavin reductase (COG1853; EC 1.5.1.42): H4K34_RS01055 (WP_210758987.1, 220 aa), H4K34_RS11725 (WP_210757583.1, 300 aa)
  FMNH2 + NAD(+) = FMN + NADH + 2 H(+)
Not found in this genome: SsuD (COG2141), PncA (COG1335), UraA (COG2233)

Pathway or system: Pyrimidine degradation.
